Organism: Egretta garzetta. Proteins placed by automatic annotation (unreviewed entries).

Other members. Genes: Z169_10590 (A0A091J4P8)

Pathway: dopamine biosynthesis (catecholamine biosynthesis) in Egretta garzetta.
